Phosphatidylethanolamine biosynthesis in Cytobacillus firmus

Class: Phospholipid metabolism. Proteins placed by automatic annotation (unreviewed entries).

Sub-pathway: phosphatidylethanolamine from CDP-diacylglycerol
Step 2 of 2: phosphatidylserine decarboxylase (EC 4.1.1.65). Genes: psd (DFO70_105303, A0A366JX18)
  a 1,2-diacyl-sn-glycero-3-phospho-L-serine + H(+) = a 1,2-diacyl-sn-glycero-3-phosphoethanolamine + CO2 [RHEA:20828]
